Ubiquinone biosynthesis in Pseudomonas syringae

Class: Cofactor biosynthesis. Proteins placed by automatic annotation (unreviewed entries).

Member: chorismate lyase (EC 4.1.3.40). Genes: ubiC (IV01_12715, A0A085VJ68)
  chorismate = 4-hydroxybenzoate + pyruvate [RHEA:16505]
Member: 4-hydroxybenzoate polyprenyltransferase (EC 2.5.1.39). Genes: ubiA (IV01_12710, A0A085VJ67)
  all-trans-octaprenyl diphosphate + 4-hydroxybenzoate = 4-hydroxy-3-(all-trans-octaprenyl)benzoate + diphosphate [RHEA:27782]
Member: 2-methoxy-6-polyprenyl-1,4-benzoquinol methylase (EC 2.1.1.201); demethylmenaquinone methyltransferase (EC 2.1.1.163). Genes: ubiE (IV01_10540, A0A085VKX4)
  a 2-methoxy-6-(all-trans-polyprenyl)benzene-1,4-diol + S-adenosyl-L-methionine = a 5-methoxy-2-methyl-3-(all-trans-polyprenyl)benzene-1,4-diol + S-adenosyl-L-homocysteine + H(+) [RHEA:28286]
  a 2-demethylmenaquinol + S-adenosyl-L-methionine = a menaquinol + S-adenosyl-L-homocysteine + H(+) [RHEA:42640]
Member: 4-hydroxy-3-polyprenylbenzoate decarboxylase (EC 4.1.1.98). Genes: ubiD (IV01_01015, A0A085VR66)
  a 4-hydroxy-3-(all-trans-polyprenyl)benzoate + H(+) = a 2-(all-trans-polyprenyl)phenol + CO2 [RHEA:41680]
Member: 3-demethylubiquinol 3-O-methyltransferase (EC 2.1.1.64); 2-polyprenyl-6-hydroxyphenol methylase (EC 2.1.1.222). Genes: ubiG (IV01_10025, A0A085VL23)
  a 3-demethylubiquinol + S-adenosyl-L-methionine = a ubiquinol + S-adenosyl-L-homocysteine + H(+) [RHEA:44380]
  a 3-(all-trans-polyprenyl)benzene-1,2-diol + S-adenosyl-L-methionine = a 2-methoxy-6-(all-trans-polyprenyl)phenol + S-adenosyl-L-homocysteine + H(+) [RHEA:31411]
Member: 3-demethoxyubiquinol 3-hydroxylase (EC 1.14.99.60). Genes: coq7 (IV01_20005, A0A085VD84)
  a 5-methoxy-2-methyl-3-(all-trans-polyprenyl)benzene-1,4-diol + AH2 + O2 = a 3-demethylubiquinol + A + H2O [RHEA:50908]
Other members. Genes: ubiJ (IV01_10545, A0A085VKX5), ubiB (IV01_10550, A0A085VKX6), ubiK (IV01_08745, A0A085VMA5), IV01_00900 (A0A085VR46), IV01_00905 (A0A085VR47)
